Phytohormone action > signalling peptides > NCRP (non-cysteine-rich-peptide) category > CLE-peptide activity
Carpinus fangiana, MapMan bin assignment (PLAZA 5.0)

Identifier: 11.10.1.10
Parent bin: Phytohormone action > signalling peptides > NCRP (non-cysteine-rich-peptide) category
Child terms with annotated genes: Phytohormone action > signalling peptides > NCRP (non-cysteine-rich-peptide) category > CLE-peptide activity > CLE-precursor polypeptide (17)

Phytohormone action > signalling peptides > NCRP (non-cysteine-rich-peptide) category > CLE-peptide activity > CLE-precursor polypeptide (17):
- Cfa014334
- Cfa013485
- Cfa013980
- Cfa009942
- Cfa008627
- Cfa019597
- Cfa008899
- Cfa000575
- Cfa014706
- Cfa009902
- Cfa012137
- Cfa014710
- Cfa019988
- Cfa018594
- Cfa019595
- Cfa007493
- Cfa019599
